LPS O-antigen biosynthesis in Halomonas heilongjiangensis

Class: Bacterial outer membrane biogenesis. Proteins placed by automatic annotation (unreviewed entries).

Member: dTDP-4-dehydrorhamnose reductase (EC 1.1.1.133). Genes: rfbD (C1H66_05670, A0A2N7TRF8)
  dTDP-beta-L-rhamnose + NADP(+) = dTDP-4-dehydro-beta-L-rhamnose + NADPH + H(+) [RHEA:21796]
